Pathway: Protein processing in endoplasmic reticulum - Auricularia subglabra
KEGG pathway adl04141
Organism: Auricularia subglabra (Eukaryotes > Fungi > Basidiomycetes > Agaricomycetes)
Derived from the reference map by orthology, which does not show that the pathway is active here.
Class: Genetic Information Processing > Folding, sorting and degradation

## Interactions and regulation (reference wiring, genes placed by orthology)
  AURDEDRAFT_115695 [SEC13]/AURDEDRAFT_110220 [SEC31] binds AURDEDRAFT_115958 [SEC23] group (AURDEDRAFT_115958 [SEC23], AURDEDRAFT_111838 [SEC24], AURDEDRAFT_111848 [SEC24], AURDEDRAFT_83627 [SEC24]) and AURDEDRAFT_168787 [SAR1].
  AURDEDRAFT_157021 [PREB] activates AURDEDRAFT_168787 [SAR1].
  AURDEDRAFT_149264 [ERO1LB] activates AURDEDRAFT_110404 [PDIA1] group (AURDEDRAFT_110404 [PDIA1], AURDEDRAFT_166463 [PDIA1], AURDEDRAFT_113019 [PDIA6], AURDEDRAFT_113890 [PDIA6], AURDEDRAFT_117213 [EPS1]).
  AURDEDRAFT_112599 [BCAP31] binds AURDEDRAFT_112254 [SEC61A]/AURDEDRAFT_165324 [SEC61B]/AURDEDRAFT_157172 [SEC61G].
  AURDEDRAFT_83288 [UBXN1_4]/AURDEDRAFT_114268 [NSFL1C]/AURDEDRAFT_72432 [NSFL1C] binds AURDEDRAFT_113294 [VCP].
  AURDEDRAFT_109565 [NPLOC4] binds AURDEDRAFT_113294 [VCP] and AURDEDRAFT_93065 [UFD1].

## Genes
  AURDEDRAFT_112254: SecY protein [K10956]
  AURDEDRAFT_165324: Pre protein translocase Sec Sec61-beta subunit [K09481]
  AURDEDRAFT_157172: secE/sec61-gamma protein [K07342]
  AURDEDRAFT_146454: translocation protein [K12275]
  AURDEDRAFT_26210: hypothetical protein [K12275]
  AURDEDRAFT_147310: hypothetical protein [K09540]
  AURDEDRAFT_109722: oligosaccharyl transferase alpha subunit [K12666]
  AURDEDRAFT_111834: hypothetical protein [K12667]
  AURDEDRAFT_80575: defender against death DAD protein [K12668]
  AURDEDRAFT_110793: oligosaccharyl transferase subunit OST3/OST6 family [K12669]
  AURDEDRAFT_113831: Dolichyl-diphosphooligosaccharide-protein glycosyltransferase 48kDa subunit [K12670]
  AURDEDRAFT_113052: oligosaccharyl transferase STT3 subunit [K07151; EC 2.4.99.18]
  AURDEDRAFT_142326: glycoside hydrolase family 63 protein [K01228; EC 3.2.1.106]
  AURDEDRAFT_115623: HSP70-domain-containing protein [K09486]
  AURDEDRAFT_117237: heat shock protein 70 [K09490; EC 5.6.1.10]
  AURDEDRAFT_137309: 78 kDa glucose-regulated protein precursor [K09490; EC 5.6.1.10]
  AURDEDRAFT_79060: hypothetical protein [K09490; EC 5.6.1.10]
  AURDEDRAFT_115037: hypothetical protein [K09523]
  AURDEDRAFT_112542: DnaJ-domain-containing protein [K14002]
  AURDEDRAFT_110469: heat shock protein Hsp90 [K09487]
  AURDEDRAFT_184146: alpha-glucosidase [K05546; EC 3.2.1.207]
  AURDEDRAFT_96412: endoplasmic reticulum protein [K08288]
  AURDEDRAFT_110303: Calreticulin-domain-containing protein [K08054]
  AURDEDRAFT_111854: glycoside hydrolase family 47 protein [K01230; EC 3.2.1.113]
  AURDEDRAFT_111855: seven-hairpin glycosidase [K01230; EC 3.2.1.113]
  AURDEDRAFT_114089: seven-hairpin glycosidase [K01230; EC 3.2.1.113]
  AURDEDRAFT_159654: seven-hairpin glycosidase [K01230; EC 3.2.1.113]
  AURDEDRAFT_64324: seven-hairpin glycosidase [K01230; EC 3.2.1.113]
  AURDEDRAFT_83577: seven-hairpin glycosidase [K01230; EC 3.2.1.113]
  AURDEDRAFT_83588: seven-hairpin glycosidase [K01230; EC 3.2.1.113]
  AURDEDRAFT_110124: glycoside hydrolase [K23741; EC 3.2.1.209]
  AURDEDRAFT_112600: seven-hairpin glycosidase [K23741; EC 3.2.1.209]
  AURDEDRAFT_113585: hypothetical protein [K10082]
  AURDEDRAFT_157021: WD40 repeat-like protein [K14003]
  AURDEDRAFT_168787: ARF/SAR [K07953; EC 3.6.5.-]
  AURDEDRAFT_115695: WD40 repeat-like protein [K14004]
  AURDEDRAFT_110220: hypothetical protein [K14005]
  AURDEDRAFT_115958: copii coat protein [K14006]
  AURDEDRAFT_111838: CPII coat sec24 protein [K14007]
  AURDEDRAFT_111848: hypothetical protein [K14007]
  AURDEDRAFT_83627: sec24-related protein [K14007]
  AURDEDRAFT_70440: hypothetical protein [K11718; EC 2.4.1.-]
  AURDEDRAFT_133497: hypothetical protein [K10084]
  AURDEDRAFT_110404: protein disulfide isomerase [K09580; EC 5.3.4.1]
  AURDEDRAFT_166463: protein disulfide isomerase [K09580; EC 5.3.4.1]
  AURDEDRAFT_113019: thioredoxin-like protein [K09584; EC 5.3.4.1]
  AURDEDRAFT_113890: protein disulfide isomerase [K09584; EC 5.3.4.1]
  AURDEDRAFT_117213: thioredoxin-domain-containing protein [K13996; EC 5.3.4.1]
  AURDEDRAFT_149264: endoplasmic oxidoreductin [K10976; EC 1.8.4.-]
  AURDEDRAFT_110849: hypothetical protein [K10088]
  AURDEDRAFT_112599: B-cell receptor-associated 31-like protein [K14009]
  AURDEDRAFT_106275: Der1-like protein [K13989]
  AURDEDRAFT_125827: DER1-domain-containing protein [K13989]
  AURDEDRAFT_160113: hypothetical protein [K13989]
  AURDEDRAFT_83288: hypothetical protein [K24348]
  AURDEDRAFT_114268: SEP-domain-containing protein [K14012]
  AURDEDRAFT_72432: SEP-domain-containing protein [K14012]
  AURDEDRAFT_113294: AAA ATPase [K13525]
  AURDEDRAFT_109565: polyubiquitin-tagged protein recognition complex, Npl4 component [K14015]
  AURDEDRAFT_93065: UFD1-domain-containing protein [K14016]
  AURDEDRAFT_110785: heat shock cognate 70 [K03283]
  AURDEDRAFT_178600: heat shock protein 70 [K03283]
  AURDEDRAFT_54475: heat shock protein 70 [K03283]
  AURDEDRAFT_111041: hypothetical protein [K09503]
  AURDEDRAFT_161986: DnaJ-domain-containing protein [K09503]
  AURDEDRAFT_113218: DnaJ-domain-containing protein [K09518]
  AURDEDRAFT_110865: heat shock protein 90 [K04079]
  AURDEDRAFT_115730: Fes1-domain-containing protein [K09562]
  AURDEDRAFT_100682: HSP20-like chaperone [K13993]
  AURDEDRAFT_109046: small heat shock protein [K13993]
  AURDEDRAFT_157256: HSP20-like chaperone [K13993]
  AURDEDRAFT_181787: HSP20-like chaperone [K13993]
  AURDEDRAFT_186030: HSP20-like chaperone [K13993]
  AURDEDRAFT_186448: small heat shock protein [K13993]
  AURDEDRAFT_83343: small heat shock protein [K13993]
  AURDEDRAFT_98124: small heat shock protein [K13993]
  AURDEDRAFT_99082: small heat shock protein [K13993]
  AURDEDRAFT_99105: small heat shock protein [K13993]
  AURDEDRAFT_146183: OTU-domain-containing protein [K13719; EC 3.1.2.-]
  AURDEDRAFT_180736: PFU-domain-containing protein [K14018]
  AURDEDRAFT_134280: UV excision repair protein Rad23 [K10839]
  AURDEDRAFT_148267: hypothetical protein [K04523]
  AURDEDRAFT_112744: hypothetical protein [K01456; EC 3.5.1.52]
  AURDEDRAFT_181303: Josephin-domain-containing protein [K11863; EC 3.4.22.-]
  AURDEDRAFT_112253: hypothetical protein [K10597; EC 2.3.2.27]
  AURDEDRAFT_115242: eukaryotic translation initiation factor 2 subunit alpha [K03237]
  AURDEDRAFT_146324: hypothetical protein [K07765; EC 3.4.24.85]
  AURDEDRAFT_169972: hypothetical protein [K07765; EC 3.4.24.85]
  AURDEDRAFT_56466: hypothetical protein [K08852; EC 2.7.11.1, 3.1.26.-]
  AURDEDRAFT_185325: hypothetical protein [K10661; EC 2.3.2.27]
  AURDEDRAFT_80971: UBC-like protein [K10578; EC 2.3.2.23]
  AURDEDRAFT_113083: UBC-like protein [K04554; EC 2.3.2.23]
  AURDEDRAFT_114851: ubiquitin-conjugating enzyme [K10575; EC 2.3.2.23]
  AURDEDRAFT_137798: ubiquitin-conjugating enzyme [K04555; EC 2.3.2.23]
  AURDEDRAFT_102257: hypothetical protein [K14022]
  AURDEDRAFT_111261: hypothetical protein [K10601; EC 2.3.2.27]
  AURDEDRAFT_106960: HCP-like protein [K14026]
  AURDEDRAFT_116102: ubiquitin-conjugating enzyme E2 [K06689; EC 2.3.2.23]
  AURDEDRAFT_83065: ring box protein [K03868; EC 2.3.2.32]
  AURDEDRAFT_70678: Cullin-domain-containing protein [K03347]
  AURDEDRAFT_114418: E3 ubiquitin ligase SCF complex, Skp subunit [K03094]
